Photosynthesis > photophosphorylation > photosystem I > PS-I complex > component PsaG
Physcomitrium patens, MapMan bin assignment (PLAZA 5.0)

Identifier: 1.1.4.2.7
Parent bin: Photosynthesis > photophosphorylation > photosystem I > PS-I complex

Genes assigned to this bin (2):
- LOC112286277 (photosystem I reaction center subunit V, chloroplastic)
- LOC112292701 (photosystem I reaction center subunit V, chloroplastic)
